Organism: Populus trichocarpa
Source: MapMan bin assignment (PLAZA 5.0)

Genes assigned to this bin (1):
- LOC7459752 (cleavage and polyadenylation specificity factor subunit 3-II)

MapMan bin: RNA processing > RNA 3'-end processing > mRNA polyadenylation > Cleavage and Polyadenylation Specificity Factor (CPSF) complex > nuclease component CPSF73-II
Identifier: 16.3.1.2.4
Parent bin: RNA processing > RNA 3'-end processing > mRNA polyadenylation > Cleavage and Polyadenylation Specificity Factor (CPSF) complex
